Organism: Paenarthrobacter nitroguajacolicus. Proteins placed by automatic annotation (unreviewed entries).

Sub-pathway: UDP from UMP (UMPK route)
Step 1 of 1: UMP kinase (EC 2.7.4.22). Genes: pyrH (FQP90_16265, A0A558GV01)
  UMP + ATP = UDP + ADP [RHEA:24400]

Sub-pathway: CTP from UDP
Step 2 of 2: CTP synthase (glutamine hydrolyzing) (EC 6.3.4.2). Genes: pyrG (FQP90_20140, A0A558GQI1)
  UTP + L-glutamine + ATP + H2O = CTP + L-glutamate + ADP + phosphate + 2 H(+) [RHEA:26426]
  L-glutamine + H2O = L-glutamate + NH4(+) [RHEA:15889]
  UTP + NH4(+) + ATP = CTP + ADP + phosphate + 2 H(+) [RHEA:16597]

Pathway: CTP biosynthesis via de novo pathway (pyrimidine metabolism) in Paenarthrobacter nitroguajacolicus.
